Methylglyoxal degradation in Cladophialophora yegresii CBS 114405

Class: Secondary metabolite metabolism. Proteins placed by automatic annotation (unreviewed entries).

Sub-pathway: (R)-lactate from methylglyoxal
Step 2 of 2: hydroxyacylglutathione hydrolase (EC 3.1.2.6). Genes: A1O7_08849 (W9VK97)
  an S-(2-hydroxyacyl)glutathione + H2O = a 2-hydroxy carboxylate + glutathione + H(+) [RHEA:21864]

Not placed at a step:
Other members. Genes: A1O7_09266 (W9W5T6)
